Protein export - Pseudoxanthomonas winnipegensis
KEGG pathway pwi03060
Organism: Pseudoxanthomonas winnipegensis (Prokaryotes > Bacteria > other Gammaproteobacteria > Pseudoxanthomonas)
Genes are placed on KEGG's reference pathway by orthology. The organism may not use every step.
Class: Genetic Information Processing > Folding, sorting and degradation

[Genes]
- secY (MWN52_05420): preprotein translocase subunit SecY [K03076]
- secE (MWN52_05255): preprotein translocase subunit SecE [K03073]
- secG (MWN52_07985): preprotein translocase subunit SecG [K03075]
- secD (MWN52_13015): protein translocase subunit SecD [K03072]
- secF (MWN52_13010): protein translocase subunit SecF [K03074]
- yajC (MWN52_13020): preprotein translocase subunit YajC [K03210]
- yidC (MWN52_19515): membrane protein insertase YidC [K03217]
- secA (MWN52_03415): preprotein translocase subunit SecA [K03070; EC 7.4.2.8]
- secB (MWN52_18475): protein-export chaperone SecB [K03071]
- ffh (MWN52_07470): signal recognition particle protein [K03106; EC 3.6.5.4]
- ffs (MWN52_06365): signal recognition particle sRNA small type [K01983]
- ftsY (MWN52_13110): signal recognition particle-docking protein FtsY [K03110]
- tatA (MWN52_01635): Sec-independent protein translocase subunit TatA [K03116]
- tatB (MWN52_01630): Sec-independent protein translocase protein TatB [K03117]
- tatC (MWN52_01625): twin-arginine translocase subunit TatC [K03118]
- lepB (MWN52_06515): signal peptidase I [K03100; EC 3.4.21.89]
- lspA (MWN52_07315): signal peptidase II [K03101; EC 3.4.23.36]
- lspA (MWN52_04150): signal peptidase II [K03101; EC 3.4.23.36]
